Isopentenyl diphosphate biosynthesis via mevalonate pathway in Halorubrum saccharovorum DSM 1137

Class: Isoprenoid biosynthesis. Proteins placed by automatic annotation (unreviewed entries).

Sub-pathway: isopentenyl diphosphate from (R)-mevalonate
Step 1 of 3: mevalonate kinase (EC 2.7.1.36). Genes: mvk (C471_02845, M0E532)
  (R)-mevalonate + ATP = (R)-5-phosphomevalonate + ADP + H(+) [RHEA:17065]
